Organism: Haloplanus rubicundus. Proteins placed by automatic annotation (unreviewed entries).

Sub-pathway: L-histidine from 5-phospho-alpha-D-ribose 1-diphosphate
Step 1 of 9: ATP phosphoribosyltransferase (EC 2.4.2.17). Genes: hisG (DU500_01700, A0A345DZ70)
  1-(5-phospho-beta-D-ribosyl)-ATP + diphosphate = 5-phospho-alpha-D-ribose 1-diphosphate + ATP [RHEA:18473]
Step 2 of 9: phosphoribosyl-ATP diphosphatase (EC 3.6.1.31). Genes: hisE (DU500_05480, A0A345EAQ9)
  1-(5-phospho-beta-D-ribosyl)-ATP + H2O = 1-(5-phospho-beta-D-ribosyl)-5'-AMP + diphosphate + H(+) [RHEA:22828]
Step 3 of 9: phosphoribosyl-AMP cyclohydrolase (EC 3.5.4.19). Genes: hisI (DU500_02390, A0A345DZJ9)
  1-(5-phospho-beta-D-ribosyl)-5'-AMP + H2O = 1-(5-phospho-beta-D-ribosyl)-5-[(5-phospho-beta-D-ribosylamino)methylideneamino]imidazole-4-carboxamide [RHEA:20049]
Step 4 of 9: 1-(5-phosphoribosyl)-5-[(5-phosphoribosylamino)methylideneamino]imidazole-4-carboxamide isomerase (EC 5.3.1.16). Genes: hisA (DU500_02375, A0A345DZJ6)
  1-(5-phospho-beta-D-ribosyl)-5-[(5-phospho-beta-D-ribosylamino)methylideneamino]imidazole-4-carboxamide = 5-[(5-phospho-1-deoxy-D-ribulos-1-ylimino)methylamino]-1-(5-phospho-beta-D-ribosyl)imidazole-4-carboxamide [RHEA:15469]
Step 5 of 9: imidazole glycerol-phosphate synthase (EC 4.3.2.10). Genes: hisF (DU500_12005, A0A345E4G6)
  5-[(5-phospho-1-deoxy-D-ribulos-1-ylimino)methylamino]-1-(5-phospho-beta-D-ribosyl)imidazole-4-carboxamide + L-glutamine = D-erythro-1-(imidazol-4-yl)glycerol 3-phosphate + 5-amino-1-(5-phospho-beta-D-ribosyl)imidazole-4-carboxamide + L-glutamate + H(+) [RHEA:24793]
Step 5 of 9: imidazole glycerol-phosphate synthase (EC 4.3.2.10); glutaminase (EC 3.5.1.2). Genes: hisH (DU500_06775, A0A345E1U9)
  5-[(5-phospho-1-deoxy-D-ribulos-1-ylimino)methylamino]-1-(5-phospho-beta-D-ribosyl)imidazole-4-carboxamide + L-glutamine = D-erythro-1-(imidazol-4-yl)glycerol 3-phosphate + 5-amino-1-(5-phospho-beta-D-ribosyl)imidazole-4-carboxamide + L-glutamate + H(+) [RHEA:24793]
  L-glutamine + H2O = L-glutamate + NH4(+) [RHEA:15889]
Step 6 of 9: imidazoleglycerol-phosphate dehydratase (EC 4.2.1.19). Genes: hisB (DU500_02365, A0A345E949)
  D-erythro-1-(imidazol-4-yl)glycerol 3-phosphate = 3-(imidazol-4-yl)-2-oxopropyl phosphate + H2O [RHEA:11040]
Step 7 of 9: histidinol-phosphate transaminase (EC 2.6.1.9). Genes: hisC (DU500_09280, A0A345ECQ7)
  L-histidinol phosphate + 2-oxoglutarate = 3-(imidazol-4-yl)-2-oxopropyl phosphate + L-glutamate [RHEA:23744]
Step 9 of 9: histidinol dehydrogenase (EC 1.1.1.23). Genes: hisD (DU500_10015, A0A345E3G2)
  L-histidinol + 2 NAD(+) + H2O = L-histidine + 2 NADH + 3 H(+) [RHEA:20641]

Pathway: L-histidine biosynthesis (amino-acid biosynthesis) in Haloplanus rubicundus.
